MapMan bin: Protein homeostasis > ubiquitin-proteasome system > ubiquitin-fold protein deconjugation > ubiquitin deconjugation
Species: Digitaria exilis
Database: MapMan bin assignment (PLAZA 5.0)
Identifier: 19.2.3.1
Parent bin: Protein homeostasis > ubiquitin-proteasome system > ubiquitin-fold protein deconjugation
Child terms with annotated genes: Protein homeostasis > ubiquitin-proteasome system > ubiquitin-fold protein deconjugation > ubiquitin deconjugation > UBP deubiquitinase activities (39); Protein homeostasis > ubiquitin-proteasome system > ubiquitin-fold protein deconjugation > ubiquitin deconjugation > OTU deubiquitinase activities (27); Protein homeostasis > ubiquitin-proteasome system > ubiquitin-fold protein deconjugation > ubiquitin deconjugation > UCH deubiquitinase activities (8)

Protein homeostasis > ubiquitin-proteasome system > ubiquitin-fold protein deconjugation > ubiquitin deconjugation > UBP deubiquitinase activities (39):
Dexi1A01G0018000 Dexi1A01G0030080 Dexi1B01G0016820 Dexi2A01G0003410 Dexi2A01G0003640 Dexi2A01G0020050 Dexi2A01G0022450 Dexi2A01G0035910 Dexi2B01G0003250 Dexi2B01G0003500 Dexi2B01G0020960 Dexi3A01G0030110 Dexi3A01G0030150 Dexi3A01G0035830 Dexi3B01G0031300 Dexi3B01G0031350 Dexi3B01G0037730 Dexi4A01G0006200 Dexi4A01G0019470 Dexi5A01G0017360 Dexi5A01G0028380 Dexi5B01G0017670 Dexi5B01G0028640 Dexi6A01G0001440 Dexi6A01G0019140
Dexi6B01G0018170 Dexi7A01G0006460 Dexi7A01G0008340 Dexi7B01G0007380 Dexi7B01G0009180 Dexi8A01G0009890 Dexi8A01G0013070 Dexi8B01G0008830 Dexi8B01G0011790 Dexi9A01G0026240 Dexi9A01G0044650 Dexi9B01G0025110 Dexi9B01G0043920 DexiUA01G0017350

Protein homeostasis > ubiquitin-proteasome system > ubiquitin-fold protein deconjugation > ubiquitin deconjugation > OTU deubiquitinase activities (27):
- Dexi1A01G0005370
- Dexi1A01G0031640
- Dexi1B01G0005100
- Dexi1B01G0030600
- Dexi2A01G0021440
- Dexi2B01G0020000
- Dexi4A01G0020430
- Dexi4B01G0019850
- Dexi5A01G0035620
- Dexi5B01G0035610
- Dexi6A01G0017800
- Dexi6A01G0019690
- Dexi6B01G0016460
- Dexi6B01G0018720
- Dexi7A01G0005380
- Dexi7A01G0006020
- Dexi7A01G0016020
- Dexi7A01G0022500
- Dexi7B01G0006920
- Dexi7B01G0023220
- Dexi9A01G0000200
- Dexi9A01G0004380
- Dexi9A01G0040330
- Dexi9B01G0000240
- Dexi9B01G0004080
- Dexi9B01G0039430
- DexiUA01G0010920

Protein homeostasis > ubiquitin-proteasome system > ubiquitin-fold protein deconjugation > ubiquitin deconjugation > UCH deubiquitinase activities (8):
- Dexi7B01G0022970
- Dexi1A01G0031840
- Dexi7A01G0022210
- Dexi1B01G0030860
- Dexi6A01G0021500
- Dexi6B01G0020510
- Dexi1B01G0020980
- Dexi1A01G0022230
